Molybdopterin biosynthesis in Tumebacillus algifaecis

Class: Cofactor biosynthesis. Proteins placed by automatic annotation (unreviewed entries).

Member: molybdopterin molybdotransferase (EC 2.10.1.1). Genes: CIG75_18770 (A0A223D5A9), CIG75_18775 (A0A223D5P6)
  adenylyl-molybdopterin + molybdate = Mo-molybdopterin + AMP + H(+) [RHEA:35047]
Member: GTP 3',8-cyclase (EC 4.1.99.22). Genes: moaA (CIG75_08350, A0A223D108)
  GTP + AH2 + S-adenosyl-L-methionine = (8S)-3',8-cyclo-7,8-dihydroguanosine 5'-triphosphate + 5'-deoxyadenosine + L-methionine + A + H(+) [RHEA:49576]
Member: cyclic pyranopterin monophosphate synthase (EC 4.6.1.17). Genes: moaC (CIG75_08355, A0A223D0W4)
  (8S)-3',8-cyclo-7,8-dihydroguanosine 5'-triphosphate = cyclic pyranopterin phosphate + diphosphate [RHEA:49580]
Other members. Genes: CIG75_08360 (A0A223D033)
